Ubiquinone and other terpenoid-quinone biosynthesis - Onychostruthus taczanowskii (white-rumped snowfinch)
KEGG pathway otc00130
Organism: Onychostruthus taczanowskii (white-rumped snowfinch) (Eukaryotes > Animals > Birds > Passeriformes)
Genes are placed on KEGG's reference pathway by orthology. The organism may not use every step.
Class: Metabolism > Metabolism of cofactors and vitamins

Ubiquinone biosynthesis, eukaryotes, 4-hydroxybenzoate + polyprenyl-PP => ubiquinone (module M00128, complete in this genome):
(1) 4-Hydroxybenzoate + all-trans-Polyprenyl diphosphate => 4-Hydroxy-3-polyprenylbenzoate. all-trans-Polyprenyl diphosphate + 4-Hydroxybenzoate <=> 4-Hydroxy-3-polyprenylbenzoate + Diphosphate (R05000, EC 2.5.1.39). Catalysed by 4-hydroxybenzoate polyprenyltransferase: COQ2 (121339839).
(2) 4-Hydroxy-3-polyprenylbenzoate => 3,4-Dihydroxy-5-polyprenylbenzoate. 4-Hydroxy-3-polyprenylbenzoate + 2 Reduced [2Fe-2S] ferredoxin + Oxygen + 2 H+ <=> 3,4-Dihydroxy-5-polyprenylbenzoate + 2 Oxidized [2Fe-2S] ferredoxin + H2O (R08770, EC 1.14.15.45). Catalysed by 4-hydroxy-3-polyprenylbenzoate 5-hydroxylase / 2-methoxy-6-polyprenylphenol 4-hydroxylase: COQ6 (121331856).
(3) 3,4-Dihydroxy-5-polyprenylbenzoate => 3-Methoxy-4-hydroxy-5-polyprenylbenzoate. 3,4-Dihydroxy-5-polyprenylbenzoate + S-Adenosyl-L-methionine <=> 3-Methoxy-4-hydroxy-5-polyprenylbenzoate + S-Adenosyl-L-homocysteine (R08771, EC 2.1.1.114). Catalysed by polyprenyldihydroxybenzoate methyltransferase / 3-demethylubiquinol 3-O-methyltransferase: COQ3 (121341436).
(4) 3-Methoxy-4-hydroxy-5-polyprenylbenzoate => 2-Polyprenyl-6-methoxyphenol. 3-Methoxy-4-hydroxy-5-polyprenylbenzoate <=> 2-Polyprenyl-6-methoxyphenol + CO2 (R08772, EC 4.1.1.130). Catalysed by 4-hydroxy-3-methoxy-5-polyprenylbenzoate decarboxylase: COQ4 (121336992).
(5) 2-Polyprenyl-6-methoxyphenol => 2-Methoxy-6-all-trans-polyprenyl-1,4-benzoquinol. 2-Polyprenyl-6-methoxyphenol + 2 Reduced [2Fe-2S] ferredoxin + Oxygen + 2 H+ <=> 2-Methoxy-6-all-trans-polyprenyl-1,4-benzoquinol + 2 Oxidized [2Fe-2S] ferredoxin + H2O (R13426, EC 1.14.15.46). Catalysed by 4-hydroxy-3-polyprenylbenzoate 5-hydroxylase / 2-methoxy-6-polyprenylphenol 4-hydroxylase: COQ6.
(6) 2-Methoxy-6-all-trans-polyprenyl-1,4-benzoquinol => 5-Methoxy-2-methyl-3-(all-trans-polyprenyl)benzene-1,4-diol. S-Adenosyl-L-methionine + 2-Methoxy-6-all-trans-polyprenyl-1,4-benzoquinol <=> S-Adenosyl-L-homocysteine + 5-Methoxy-2-methyl-3-(all-trans-polyprenyl)benzene-1,4-diol (R09737, EC 2.1.1.201). Catalysed by 2-methoxy-6-polyprenyl-1,4-benzoquinol methylase: COQ5 (121344421).
(7) 5-Methoxy-2-methyl-3-(all-trans-polyprenyl)benzene-1,4-diol <=> 2-Polyprenyl-3-methyl-6-methoxy-1,4-benzoquinone. Reaction R13456. No gene is listed for this step.
(8) 2-Polyprenyl-3-methyl-6-methoxy-1,4-benzoquinone => 2-Polyprenyl-3-methyl-5-hydroxy-6-methoxy-1,4-benzoquinone. 2-Polyprenyl-3-methyl-6-methoxy-1,4-benzoquinone + NADH + Oxygen <=> 2-Polyprenyl-3-methyl-5-hydroxy-6-methoxy-1,4-benzoquinone + NAD+ + H2O (R13408, EC 1.14.13.253). Catalysed by 3-demethoxyubiquinone 3-hydroxylase (NADH): COQ7 (121334663).
(9) 2-Polyprenyl-3-methyl-5-hydroxy-6-methoxy-1,4-benzoquinone <=> Ubiquinone. 2-Polyprenyl-3-methyl-5-hydroxy-6-methoxy-1,4-benzoquinone + S-Adenosyl-L-methionine <=> Ubiquinone + S-Adenosyl-L-homocysteine (R08781, EC 2.1.1.64). Catalysed by polyprenyldihydroxybenzoate methyltransferase / 3-demethylubiquinol 3-O-methyltransferase: COQ3.

Further reactions:
5-Methoxy-2-methyl-3-(all-trans-polyprenyl)benzene-1,4-diol => 3-Demethylubiquinol. 5-Methoxy-2-methyl-3-(all-trans-polyprenyl)benzene-1,4-diol + Reduced acceptor + Oxygen <=> 3-Demethylubiquinol + Acceptor + H2O (R12067, EC 1.14.99.60). Catalysed by 3-demethoxyubiquinol 3-hydroxylase: COQ7.
Phylloquinol => Vitamin K1 epoxide. Gla protein + Vitamin K1 epoxide + H2O <=> Gla protein precursor + Phylloquinol + CO2 + Oxygen (R05144, EC 4.1.1.90). Catalysed by vitamin K-dependent gamma-carboxylase: GGCX (121346663).
Vitamin K1 epoxide => Phylloquinone. Phylloquinone + Oxidized dithiothreitol + H2O <=> Vitamin K1 epoxide + Dithiothreitol (R03511, EC 1.17.4.4). Catalysed by vitamin-K-epoxide reductase (warfarin-sensitive): 121344773, VKORC1L1 (121345750).
Links 2-Polyprenyl-3-methyl-6-methoxy-1,4-benzoquinone and 2-Polyprenyl-3-methyl-5-hydroxy-6-methoxy-1,4-benzoquinone. 2-Polyprenyl-3-methyl-6-methoxy-1,4-benzoquinone + Reduced acceptor + Oxygen <=> 2-Polyprenyl-3-methyl-5-hydroxy-6-methoxy-1,4-benzoquinone + Acceptor + H2O (R08775, EC 1.14.13.-). Catalysed by 3-demethoxyubiquinol 3-hydroxylase: COQ7.
Menaquinol => 2,3-Epoxymenaquinone. 2,3-Epoxymenaquinone + Gla protein + H2O <=> Menaquinol + Gla protein precursor + CO2 + Oxygen (R09991, EC 4.1.1.90). Catalysed by vitamin K-dependent gamma-carboxylase: GGCX.
2,3-Epoxymenaquinone => Menaquinone. 2,3-Epoxymenaquinone + Dithiothreitol <=> Menaquinone + Oxidized dithiothreitol + H2O (R09992, EC 1.17.4.4). Catalysed by vitamin-K-epoxide reductase (warfarin-sensitive): 121344773, VKORC1L1.
L-Tyrosine => 3-(4-Hydroxyphenyl)pyruvate. L-Tyrosine + 2-Oxoglutarate <=> 3-(4-Hydroxyphenyl)pyruvate + L-Glutamate (R00734, EC 2.6.1.5). Catalysed by tyrosine aminotransferase: TAT (121333749).
3-(4-Hydroxyphenyl)pyruvate => Homogentisate. 3-(4-Hydroxyphenyl)pyruvate + Oxygen <=> Homogentisate + CO2 (R02521, EC 1.13.11.27). Catalysed by 4-hydroxyphenylpyruvate dioxygenase: HPD (121338909).
2-Hexaprenyl-3-methyl-5-hydroxy-6-methoxy-1,4-benzoquinone => Ubiquinone. 2-Hexaprenyl-3-methyl-5-hydroxy-6-methoxy-1,4-benzoquinone + S-Adenosyl-L-methionine <=> Ubiquinone-6 + S-Adenosyl-L-homocysteine (R02175, EC 2.1.1.64). Catalysed by polyprenyldihydroxybenzoate methyltransferase / 3-demethylubiquinol 3-O-methyltransferase: COQ3.
S-Adenosyl-L-methionine + 3-Demethylubiquinone-9 <=> S-Adenosyl-L-homocysteine + Ubiquinone-9 (R07235, EC 2.1.1.64). Catalysed by polyprenyldihydroxybenzoate methyltransferase / 3-demethylubiquinol 3-O-methyltransferase: COQ3.
2-Polyprenyl-6-methoxyphenol + Oxygen <=> 2-Polyprenyl-6-methoxy-1,4-benzoquinone + H2O (R08773, EC 1.14.13.-). Catalysed by 4-hydroxy-3-polyprenylbenzoate 5-hydroxylase / 2-methoxy-6-polyprenylphenol 4-hydroxylase: COQ6.
2-Polyprenyl-6-methoxy-1,4-benzoquinone + S-Adenosyl-L-methionine <=> 2-Polyprenyl-3-methyl-6-methoxy-1,4-benzoquinone + S-Adenosyl-L-homocysteine (R08774). Catalysed by 2-methoxy-6-polyprenyl-1,4-benzoquinol methylase: COQ5.

Modules complete in this genome:
Ubiquinone biosynthesis, eukaryotes, 4-hydroxybenzoate + polyprenyl-PP => ubiquinone (M00128)
